Gut microbiome atlas model msp_0415: Vitamin B6 metabolism
Organism: Coprobacter sp. CIM:MAG 570 (metagenomic species pangenome msp_0415)
8 reactions.
The model file names no subsystems; reactions are grouped by the subsystem or pathway that their identifiers have in BiGG, VMH, KEGG or MetaCyc, so a group may be only a fragment of its pathway.

1. ATP:pyridoxal 5'-phosphotransferase, EC 2.7.1.35
   ATP + Pyridoxal -> ADP + Pyridoxal phosphate  (cytosol)

2. Pyridoxine:NADP+ 4-oxidoreductase, EC 1.1.1.65
   NADPH + H+ + Pyridoxal -> NADP + Pyridoxol  (cytosol)

3. 4-phospho-D-erythronate:NAD+ 2-oxidoreductase, EC 1.1.1.290
   NAD + 4-Phosphoerythronate <-> NADH + H+ + 2-Oxo-3-hydroxy-4-phosphobutanoate  (cytosol)

4. O-Phospho-4-hydroxy-L-threonine:2-oxoglutarate aminotransferase, EC 2.6.1.52
   2-Oxoglutarate + 4-(Phosphonooxy)-threonine <-> L-Glutamate + 2-Oxo-3-hydroxy-4-phosphobutanoate  (cytosol)

5. O-Phospho-4-hydroxy-L-threonine phospho-lyase (adding water), EC 4.2.3.1
   H2O + 4-(Phosphonooxy)-threonine -> Phosphate + H+ + 4-Hydroxy-L-threonine  (cytosol)

6. NAD-dependent threonine 4-phosphate dehydrogenase, EC 1.1.1.262
   NAD + 4-(Phosphonooxy)-threonine <-> NADH + H+ + 2-Amino-3-oxo-4-phosphonooxybutyrate  (cytosol)

7. rxn05116
   H+ + 2-Amino-3-oxo-4-phosphonooxybutyrate -> CO2 + 3-Amino-2-oxopropyl phosphate  (cytosol)

8. pyridoxine 5'-phosphate synthase, EC 2.6.99.2
   1-deoxy-D-xylulose5-phosphate + 3-Amino-2-oxopropyl phosphate -> 2 H2O + Phosphate + 2 H+ + Pyridoxine phosphate  (cytosol)